Organism: Mobiluncus mulieris ATCC 35239. Proteins placed by automatic annotation (unreviewed entries).

Sub-pathway: L-tryptophan from chorismate
Step 4 of 5: indole-3-glycerol-phosphate synthase (EC 4.1.1.48). Genes: trpC (HMPREF0580_1473, E0QRF8)
  1-(2-carboxyphenylamino)-1-deoxy-D-ribulose 5-phosphate + H(+) = (1S,2R)-1-C-(indol-3-yl)glycerol 3-phosphate + CO2 + H2O [RHEA:23476]
Step 5 of 5: tryptophan synthase (EC 4.2.1.20). Genes: trpB (HMPREF0580_1769, E0QSA4)
  (1S,2R)-1-C-(indol-3-yl)glycerol 3-phosphate + L-serine = D-glyceraldehyde 3-phosphate + L-tryptophan + H2O [RHEA:10532]

Pathway: L-tryptophan biosynthesis (amino-acid biosynthesis) in Mobiluncus mulieris ATCC 35239.
